Chorismate biosynthesis in Heterobasidion irregulare TC 32-1

Class: Metabolic intermediate biosynthesis. Proteins placed by automatic annotation (unreviewed entries).

Sub-pathway: chorismate from D-erythrose 4-phosphate and phosphoenolpyruvate
Step 1 of 7: 3-deoxy-7-phosphoheptulonate synthase (EC 2.5.1.54). Genes: HETIRDRAFT_387717 (W4JXQ7)
  D-erythrose 4-phosphate + phosphoenolpyruvate + H2O = 7-phospho-2-dehydro-3-deoxy-D-arabino-heptonate + phosphate [RHEA:14717]
Step 6 of 7: 3-phosphoshikimate 1-carboxyvinyltransferase (EC 2.5.1.19); 3-dehydroquinate synthase (EC 4.2.3.4); 3-dehydroquinate dehydratase (EC 4.2.1.10); shikimate dehydrogenase (NADP(+)) (EC 1.1.1.25); shikimate kinase (EC 2.7.1.71). Genes: HETIRDRAFT_331603 (W4JPI5)
  3-phosphoshikimate + phosphoenolpyruvate = 5-O-(1-carboxyvinyl)-3-phosphoshikimate + phosphate [RHEA:21256]
  7-phospho-2-dehydro-3-deoxy-D-arabino-heptonate = 3-dehydroquinate + phosphate [RHEA:21968]
  3-dehydroquinate = 3-dehydroshikimate + H2O [RHEA:21096]
  shikimate + NADP(+) = 3-dehydroshikimate + NADPH + H(+) [RHEA:17737]
  shikimate + ATP = 3-phosphoshikimate + ADP + H(+) [RHEA:13121]
Step 7 of 7: chorismate synthase (EC 4.2.3.5). Genes: HETIRDRAFT_309507 (W4KJI6)
  5-O-(1-carboxyvinyl)-3-phosphoshikimate = chorismate + phosphate [RHEA:21020]
